MapMan bin: Cell cycle organisation > cell cycle control > cyclin-dependent regulation > cyclin-dependent protein kinase complex
Species: Citrus clementina
Database: MapMan bin assignment (PLAZA 5.0)
Identifier: 13.1.1.2
Parent bin: Cell cycle organisation > cell cycle control > cyclin-dependent regulation
Child terms with annotated genes: Cell cycle organisation > cell cycle control > cyclin-dependent regulation > cyclin-dependent protein kinase complex > catalytic component CDKA (1); Cell cycle organisation > cell cycle control > cyclin-dependent regulation > cyclin-dependent protein kinase complex > catalytic component CDKB (1); Cell cycle organisation > cell cycle control > cyclin-dependent regulation > cyclin-dependent protein kinase complex > catalytic component CDKC (1); Cell cycle organisation > cell cycle control > cyclin-dependent regulation > cyclin-dependent protein kinase complex > catalytic component CDKD (1); Cell cycle organisation > cell cycle control > cyclin-dependent regulation > cyclin-dependent protein kinase complex > catalytic component CDKE (1); Cell cycle organisation > cell cycle control > cyclin-dependent regulation > cyclin-dependent protein kinase complex > catalytic component CDKF (1); Cell cycle organisation > cell cycle control > cyclin-dependent regulation > cyclin-dependent protein kinase complex > catalytic component CDKG (2); Cell cycle organisation > cell cycle control > cyclin-dependent regulation > cyclin-dependent protein kinase complex > scaffolding component CKS (1)

Cell cycle organisation > cell cycle control > cyclin-dependent regulation > cyclin-dependent protein kinase complex > catalytic component CDKA (1):
- LOC18038689 (cell division control protein 2 homolog)

Cell cycle organisation > cell cycle control > cyclin-dependent regulation > cyclin-dependent protein kinase complex > catalytic component CDKB (1):
- LOC18042468 (cyclin-dependent kinase B2-2)

Cell cycle organisation > cell cycle control > cyclin-dependent regulation > cyclin-dependent protein kinase complex > catalytic component CDKC (1):
LOC18037002

Cell cycle organisation > cell cycle control > cyclin-dependent regulation > cyclin-dependent protein kinase complex > catalytic component CDKD (1):
- LOC18053680 (cyclin-dependent kinase D-3)

Cell cycle organisation > cell cycle control > cyclin-dependent regulation > cyclin-dependent protein kinase complex > catalytic component CDKE (1):
LOC18047474

Cell cycle organisation > cell cycle control > cyclin-dependent regulation > cyclin-dependent protein kinase complex > catalytic component CDKF (1):
LOC18055966

Cell cycle organisation > cell cycle control > cyclin-dependent regulation > cyclin-dependent protein kinase complex > catalytic component CDKG (2):
- LOC18046714 (cyclin-dependent kinase G-2)
- LOC18043842 (cyclin-dependent kinase G-2)

Cell cycle organisation > cell cycle control > cyclin-dependent regulation > cyclin-dependent protein kinase complex > scaffolding component CKS (1):
- LOC18033935 (cyclin-dependent kinases regulatory subunit 1)
